MapMan bin: RNA biosynthesis > transcriptional regulation > C2C2 transcription factor superfamily > transcription factor (BBX-DBB)
Species: Coffea canephora
Database: MapMan bin assignment (PLAZA 5.0)
Identifier: 15.5.1.1
Parent bin: RNA biosynthesis > transcriptional regulation > C2C2 transcription factor superfamily

Genes assigned to this bin (6):
Cc05_g00200 Cc05_g10720 Cc07_g10470 Cc10_g02140 Cc02_g16940 Cc02_g17070
